Riboflavin/FAD biosynthesis in Halanaerobium hydrogeniformans sapolanicus

Genome GCF_000166415.1 (Clostridia); 8 of 12 orthologous groups present.

- ribA, GTP cyclohydrolase II (COG0807; EC 3.5.4.25): HALSA_RS05810 (WP_013405667.1, 398 aa)
- RibD1, Diaminohydroxyphosphoribosylaminopyrimidine deaminase (COG0117; EC 3.5.4.26): HALSA_RS05800 (WP_013405665.1, 381 aa)
- RibD2, 5-amino-6-(5-phosphoribosylamino)uracil reductase (COG1985; EC 1.1.1.193): HALSA_RS05800 (WP_013405665.1, 381 aa)
- RibB, 3,4-dihydroxy-2-butanone 4-phosphate synthase (COG0108; EC 4.1.99.12): HALSA_RS05810 (WP_013405667.1, 398 aa)
- RibE, 6,7-dimethyl-8-ribityllumazine synthase (COG0054; EC 2.5.1.78): HALSA_RS05815 (WP_013405668.1, 155 aa)
- RibC, Riboflavin synthase (COG0307; EC 2.5.1.9): HALSA_RS05805 (WP_013405666.1, 216 aa)
- RibF1, FAD synthase (COG0196; EC 2.7.7.2): HALSA_RS06695 (WP_013405833.1, 307 aa)
- RibL, FAD synthase (COG0615; EC 2.7.7.2): HALSA_RS00230 (WP_013404644.1, 433 aa)
Not found in this genome: gch3 (COG2429), ArfB (COG1402), RibCA (COG1731), RifK (COG1339)
